Organism: Brassica napus
Source: MapMan bin assignment (PLAZA 5.0)

Genes assigned to this bin (4):
A07p27200, A07p44380, C06p29970, C06p53180

MapMan bin: Protein translocation > nucleus > nucleocytoplasmic transport > nuclear pore complex (NPC) > nuclear basket > nucleoporin (NUA)
Identifier: 23.5.1.1.5.2
Parent bin: Protein translocation > nucleus > nucleocytoplasmic transport > nuclear pore complex (NPC) > nuclear basket
